L-histidine biosynthesis in Natronorubrum daqingense

Class: Amino-acid biosynthesis. Proteins placed by automatic annotation (unreviewed entries).

Sub-pathway: L-histidine from 5-phospho-alpha-D-ribose 1-diphosphate
Step 1 of 9: ATP phosphoribosyltransferase (EC 2.4.2.17). Genes: hisG (SAMN05421809_2763, A0A1N7EPP5)
  1-(5-phospho-beta-D-ribosyl)-ATP + diphosphate = 5-phospho-alpha-D-ribose 1-diphosphate + ATP [RHEA:18473]
Step 2 of 9: phosphoribosyl-ATP diphosphatase (EC 3.6.1.31). Genes: hisE (SAMN05421809_3818, A0A1N7G965)
  1-(5-phospho-beta-D-ribosyl)-ATP + H2O = 1-(5-phospho-beta-D-ribosyl)-5'-AMP + diphosphate + H(+) [RHEA:22828]
Step 3 of 9: phosphoribosyl-AMP cyclohydrolase (EC 3.5.4.19). Genes: hisI (SAMN05421809_2894, A0A1N7EVM4)
  1-(5-phospho-beta-D-ribosyl)-5'-AMP + H2O = 1-(5-phospho-beta-D-ribosyl)-5-[(5-phospho-beta-D-ribosylamino)methylideneamino]imidazole-4-carboxamide [RHEA:20049]
Step 4 of 9: 1-(5-phosphoribosyl)-5-[(5-phosphoribosylamino)methylideneamino]imidazole-4-carboxamide isomerase (EC 5.3.1.16). Genes: hisA (SAMN05421809_2787, A0A1N7EQK0)
  1-(5-phospho-beta-D-ribosyl)-5-[(5-phospho-beta-D-ribosylamino)methylideneamino]imidazole-4-carboxamide = 5-[(5-phospho-1-deoxy-D-ribulos-1-ylimino)methylamino]-1-(5-phospho-beta-D-ribosyl)imidazole-4-carboxamide [RHEA:15469]
Step 5 of 9: imidazole glycerol-phosphate synthase (EC 4.3.2.10). Genes: hisF (SAMN05421809_0070, A0A1N6XBN9)
  5-[(5-phospho-1-deoxy-D-ribulos-1-ylimino)methylamino]-1-(5-phospho-beta-D-ribosyl)imidazole-4-carboxamide + L-glutamine = D-erythro-1-(imidazol-4-yl)glycerol 3-phosphate + 5-amino-1-(5-phospho-beta-D-ribosyl)imidazole-4-carboxamide + L-glutamate + H(+) [RHEA:24793]
Step 5 of 9: imidazole glycerol-phosphate synthase (EC 4.3.2.10); glutaminase (EC 3.5.1.2). Genes: hisH (SAMN05421809_0981, A0A1N7A087)
  5-[(5-phospho-1-deoxy-D-ribulos-1-ylimino)methylamino]-1-(5-phospho-beta-D-ribosyl)imidazole-4-carboxamide + L-glutamine = D-erythro-1-(imidazol-4-yl)glycerol 3-phosphate + 5-amino-1-(5-phospho-beta-D-ribosyl)imidazole-4-carboxamide + L-glutamate + H(+) [RHEA:24793]
  L-glutamine + H2O = L-glutamate + NH4(+) [RHEA:15889]
Step 6 of 9: imidazoleglycerol-phosphate dehydratase (EC 4.2.1.19). Genes: hisB (SAMN05421809_2784, A0A1N7EQB7)
  D-erythro-1-(imidazol-4-yl)glycerol 3-phosphate = 3-(imidazol-4-yl)-2-oxopropyl phosphate + H2O [RHEA:11040]
Step 7 of 9: histidinol-phosphate transaminase (EC 2.6.1.9). Genes: hisC (SAMN05421809_2133, A0A1N7DN36)
  L-histidinol phosphate + 2-oxoglutarate = 3-(imidazol-4-yl)-2-oxopropyl phosphate + L-glutamate [RHEA:23744]
Step 8 of 9: histidinol-phosphatase (EC 3.1.3.15). Genes: SAMN05421809_1152 (A0A1N7AFT2)
  L-histidinol phosphate + H2O = L-histidinol + phosphate [RHEA:14465]
Step 9 of 9: histidinol dehydrogenase (EC 1.1.1.23). Genes: hisD (SAMN05421809_0004, A0A1N6X400)
  L-histidinol + 2 NAD(+) + H2O = L-histidine + 2 NADH + 3 H(+) [RHEA:20641]
